L-valine degradation in Bradyrhizobium commune

Class: Amino-acid degradation. Proteins placed by automatic annotation (unreviewed entries).

Member: 3-hydroxyisobutyrate dehydrogenase (EC 1.1.1.31). Genes: mmsB (IC761_21365, A0A7S9D0P8)
  3-hydroxy-2-methylpropanoate + NAD(+) = 2-methyl-3-oxopropanoate + NADH + H(+) [RHEA:17681]
